L-fucose degradation in Gracilibacillus orientalis

Class: Carbohydrate degradation. Proteins placed by automatic annotation (unreviewed entries).

Sub-pathway: L-lactaldehyde and glycerone phosphate from L-fucose
Step 1 of 3: L-fucose isomerase (EC 5.3.1.25). Genes: fucI (SAMN04487943_103156, A0A1I4JT75)
  L-fucose = L-fuculose [RHEA:17233]
